Gluconeogenesis in Falsochrobactrum shanghaiense

Class: Carbohydrate biosynthesis. Proteins placed by automatic annotation (unreviewed entries).

Member: glucose-6-phosphate isomerase (EC 5.3.1.9). Genes: pgi (DKP76_01285, A0A316JF08)
  alpha-D-glucose 6-phosphate = beta-D-fructose 6-phosphate [RHEA:11816]
Member: triose-phosphate isomerase (EC 5.3.1.1). Genes: tpiA (DKP76_08680, A0A316J9A1), DKP76_12055 (A0A316JA06)
  D-glyceraldehyde 3-phosphate = dihydroxyacetone phosphate [RHEA:18585]
Member: phosphoenolpyruvate carboxykinase (ATP) (EC 4.1.1.49). Genes: pckA (DKP76_03065, A0A316JC15)
  oxaloacetate + ATP = phosphoenolpyruvate + ADP + CO2 [RHEA:18617]
Member: pyruvate carboxylase (EC 6.4.1.1). Genes: pyc (DKP76_15055, A0A316JNK7)
  hydrogencarbonate + pyruvate + ATP = oxaloacetate + ADP + phosphate + H(+) [RHEA:20844]
